Protein glycosylation in Gymnorhina tibicen

Class: Protein modification. Proteins placed by automatic annotation (unreviewed entries).

Member: alpha-1,3-mannosyl-glycoprotein 2-beta-N-acetylglucosaminyltransferase (EC 2.4.1.101). Genes: Mgat1 (GYMTIB_R15165, A0A7L1B092)
  N(4)-(alpha-D-Man-(1->3)-[alpha-D-Man-(1->3)-[alpha-D-Man-(1->6)]-alpha-D-Man-(1->6)]-beta-D-Man-(1->4)-beta-D-GlcNAc-(1->4)-beta-D-GlcNAc)-L-asparaginyl-[protein] (N-glucan mannose isomer 5A1,2) + UDP-N-acetyl-alpha-D-glucosamine = N(4)-{beta-D-GlcNAc-(1->2)-alpha-D-Man-(1->3)-[alpha-D-Man-(1->3)-[alpha-D-Man-(1->6)]-alpha-D-Man-(1->6)]-beta-D-Man-(1->4)-beta-D-GlcNAc-(1->4)-beta-D-GlcNAc}-L-asparaginyl-[protein] + UDP + H(+) [RHEA:11456]
Member: alpha-1,3-mannosyl-glycoprotein 2-beta-N-acetylglucosaminyltransferase (EC 2.4.1.101). Genes: Pomgnt1 (GYMTIB_R08860, A0A7L1AVQ4)
  N(4)-(alpha-D-Man-(1->3)-[alpha-D-Man-(1->3)-[alpha-D-Man-(1->6)]-alpha-D-Man-(1->6)]-beta-D-Man-(1->4)-beta-D-GlcNAc-(1->4)-beta-D-GlcNAc)-L-asparaginyl-[protein] (N-glucan mannose isomer 5A1,2) + UDP-N-acetyl-alpha-D-glucosamine = N(4)-{beta-D-GlcNAc-(1->2)-alpha-D-Man-(1->3)-[alpha-D-Man-(1->3)-[alpha-D-Man-(1->6)]-alpha-D-Man-(1->6)]-beta-D-Man-(1->4)-beta-D-GlcNAc-(1->4)-beta-D-GlcNAc}-L-asparaginyl-[protein] + UDP + H(+) [RHEA:11456]
  3-O-(alpha-D-mannosyl)-L-threonyl-[protein] + UDP-N-acetyl-alpha-D-glucosamine = 3-O-(N-acetyl-beta-D-glucosaminyl-(1->2)-alpha-D-mannosyl)-L-threonyl-[protein] + UDP + H(+) [RHEA:54128]
Member: D-ribitol-5-phosphate cytidylyltransferase (EC 2.7.7.40). Genes: Ispd (GYMTIB_R00491, A0A7L1ALY3)
  D-ribitol 5-phosphate + CTP + H(+) = CDP-L-ribitol + diphosphate [RHEA:12456]
  D-ribulose 5-phosphate + CTP + H(+) = CDP-D-ribulose + diphosphate [RHEA:53612]
  D-ribose 5-phosphate + CTP + H(+) = CDP-D-ribose + diphosphate [RHEA:53872]
Member: alpha-1,6-mannosyl-glycoprotein 2-beta-N-acetylglucosaminyltransferase (EC 2.4.1.143). Genes: Mgat2 (GYMTIB_R15124, A0A7L1AU66)
  an N(4)-{beta-D-GlcNAc-(1->2)-alpha-D-Man-(1->3)-[alpha-D-Man-(1->6)]-beta-D-Man-(1->4)-beta-D-GlcNAc-(1->4)-beta-D-GlcNAc}-L-asparaginyl-[protein] + UDP-N-acetyl-alpha-D-glucosamine = N(4)-{beta-D-GlcNAc-(1->2)-alpha-D-Man-(1->3)-[beta-D-GlcNAc-(1->2)-alpha-D-Man-(1->6)]-beta-D-Man-(1->4)-beta-D-GlcNAc-(1->4)-beta-D-GlcNAc}-L-asparaginyl-[protein] + UDP + H(+) [RHEA:12941]
Member: UDP-N-acetylglucosamine--dolichyl-phosphate N-acetylglucosaminephosphotransferase (EC 2.7.8.15). Genes: Dpagt1 (GYMTIB_R09615, A0A7L1B1M9)
  a di-trans,poly-cis-dolichyl phosphate + UDP-N-acetyl-alpha-D-glucosamine = an N-acetyl-alpha-D-glucosaminyl-diphospho-di-trans,poly-cis-dolichol + UMP [RHEA:13289]
Member: dolichyldiphosphatase (EC 3.6.1.43). Genes: Dolpp1 (GYMTIB_R07794, A0A7L1B0R8)
  a di-trans,poly-cis-dolichyl diphosphate + H2O = a di-trans,poly-cis-dolichyl phosphate + phosphate + H(+) [RHEA:14385]
Member: xylosylprotein 4-beta-galactosyltransferase (EC 2.4.1.133). Genes: B4galt7 (GYMTIB_R10401, A0A7L1APN8)
  3-O-(beta-D-xylosyl)-L-seryl-[protein] + UDP-alpha-D-galactose = 3-O-(beta-D-galactosyl-(1->4)-beta-D-xylosyl)-L-seryl-[protein] + UDP + H(+) [RHEA:15297]
Member: N-acetylgalactosaminide beta-1,3-galactosyltransferase (EC 2.4.1.122). Genes: C1galt1 (GYMTIB_R07151, A0A7L1AVN0)
  an N-acetyl-alpha-D-galactosaminyl derivative + UDP-alpha-D-galactose = a beta-D-galactosyl-(1->3)-N-acetyl-alpha-D-galactosaminyl derivative + UDP + H(+) [RHEA:15621]
Member: alpha-1,6-mannosyl-glycoprotein 6-beta-N-acetylglucosaminyltransferase (EC 2.4.1.155). Genes: Mgat5b (GYMTIB_R05462, A0A7L1A9Q5), Mgat5_1 (GYMTIB_R00315, A0A7L1AZ61)
  N(4)-{beta-D-GlcNAc-(1->2)-[beta-D-GlcNAc-(1->4)]-alpha-D-Man-(1->3)-[beta-D-GlcNAc-(1->2)-alpha-D-Man-(1->6)]-beta-D-Man-(1->4)-beta-D-GlcNAc-(1->4)-beta-D-GlcNAc}-L-asparaginyl-[protein] + UDP-N-acetyl-alpha-D-glucosamine = N(4)-{beta-D-GlcNAc-(1->2)-[beta-D-GlcNAc-(1->4)]-alpha-D-Man-(1->3)-[beta-D-GlcNAc-(1->2)-[beta-D-GlcNAc-(1->6)]-alpha-D-Man-(1->6)]-beta-D-Man-(1->4)-beta-D-GlcNAc-(1->4)-beta-D-GlcNAc}-L-asparaginyl-[protein] + UDP + H(+) [RHEA:16921]
Member: dolichyl-phosphate-mannose--protein mannosyltransferase (EC 2.4.1.109). Genes: Pomt1 (GYMTIB_R12217, A0A7L1BBA9)
  a di-trans,poly-cis-dolichyl beta-D-mannosyl phosphate + L-seryl-[protein] = 3-O-(alpha-D-mannosyl)-L-seryl-[protein] + a di-trans,poly-cis-dolichyl phosphate + H(+) [RHEA:17377]
  a di-trans,poly-cis-dolichyl beta-D-mannosyl phosphate + L-threonyl-[protein] = 3-O-(alpha-D-mannosyl)-L-threonyl-[protein] + a di-trans,poly-cis-dolichyl phosphate + H(+) [RHEA:53396]
Member: N-acetyllactosamine synthase (EC 2.4.1.90). Genes: B4galt4 (GYMTIB_R00379, A0A7L1ABY8), B4galt1 (GYMTIB_R11762, A0A7L1B3T2), B4galt2 (GYMTIB_R02951, A0A7L1BDX1)
  N-acetyl-D-glucosamine + UDP-alpha-D-galactose = beta-D-galactosyl-(1->4)-N-acetyl-D-glucosamine + UDP + H(+) [RHEA:17745]
Member: dolichyl-phosphate beta-D-mannosyltransferase (EC 2.4.1.83). Genes: Dpm1 (GYMTIB_R11336, A0A7L1B4Q2)
  a di-trans,poly-cis-dolichyl phosphate + GDP-alpha-D-mannose = a di-trans,poly-cis-dolichyl beta-D-mannosyl phosphate + GDP [RHEA:21184]
Member: dolichyl-diphosphooligosaccharide--protein glycotransferase (EC 2.4.99.18). Genes: Stt3b (GYMTIB_R13809, A0A7L1B1Q6), Stt3a (GYMTIB_R03506, A0A7L1BDV6)
  a di-trans,poly-cis-dolichyl diphosphooligosaccharide + L-asparaginyl-[protein] = N(4)-(oligosaccharide-(1->4)-N-acetyl-beta-D-glucosaminyl-(1->4)-N-acetyl-beta-D-glucosaminyl)-L-asparaginyl-[protein] + a di-trans,poly-cis-dolichyl diphosphate + H(+) [RHEA:22980]
Member: galactosylgalactosylxylosylprotein 3-beta-glucuronosyltransferase (EC 2.4.1.135). Genes: B3gat1_0 (GYMTIB_R01720, A0A7L1AC61), B3gat1_1 (GYMTIB_R06409, A0A7L1AWX6)
  3-O-(beta-D-galactosyl-(1->3)-beta-D-galactosyl-(1->4)-beta-D-xylosyl)-L-seryl-[protein] + UDP-alpha-D-glucuronate = 3-O-(beta-D-GlcA-(1->3)-beta-D-Gal-(1->3)-beta-D-Gal-(1->4)-beta-D-Xyl)-L-seryl-[protein] + UDP + H(+) [RHEA:24168]
Member: GDP-Man:Man1GlcNAc2-PP-dolichol alpha-1,3-mannosyltransferase (EC 2.4.1.132); GDP-Man:Man2GlcNAc2-PP-dolichol alpha-1,6-mannosyltransferase (EC 2.4.1.257). Genes: Alg2 (GYMTIB_R14424, A0A7L1AJ24)
  a beta-D-Man-(1->4)-beta-D-GlcNAc-(1->4)-alpha-D-GlcNAc-diphospho-di-trans,poly-cis-dolichol + GDP-alpha-D-mannose = an alpha-D-Man-(1->3)-beta-D-Man-(1->4)-beta-D-GlcNAc-(1->4)-alpha-D-GlcNAc-diphospho-di-trans,poly-cis-dolichol + GDP + H(+) [RHEA:29515]
  an alpha-D-Man-(1->3)-beta-D-Man-(1->4)-beta-D-GlcNAc-(1->4)-alpha-D-GlcNAc-diphospho-di-trans,poly-cis-dolichol + GDP-alpha-D-mannose = an alpha-D-Man-(1->3)-[alpha-D-Man-(1->6)]-beta-D-Man-(1->4)-beta-D-GlcNAc-(1->4)-alpha-D-GlcNAc-diphospho-di-trans,poly-cis-dolichol + GDP + H(+) [RHEA:29519]
  an alpha-D-Man-(1->6)-beta-D-Man-(1->4)-beta-D-GlcNAc-(1->4)-alpha-D-GlcNAc-diphospho-di-trans,poly-cis-dolichol + GDP-alpha-D-mannose = an alpha-D-Man-(1->3)-[alpha-D-Man-(1->6)]-beta-D-Man-(1->4)-beta-D-GlcNAc-(1->4)-alpha-D-GlcNAc-diphospho-di-trans,poly-cis-dolichol + GDP + H(+) [RHEA:79027]
  a beta-D-Man-(1->4)-beta-D-GlcNAc-(1->4)-alpha-D-GlcNAc-diphospho-di-trans,poly-cis-dolichol + GDP-alpha-D-mannose = an alpha-D-Man-(1->6)-beta-D-Man-(1->4)-beta-D-GlcNAc-(1->4)-alpha-D-GlcNAc-diphospho-di-trans,poly-cis-dolichol + GDP + H(+) [RHEA:79023]
Member: GDP-Man:Man3GlcNAc2-PP-dolichol alpha-1,2-mannosyltransferase (EC 2.4.1.131). Genes: Alg11 (GYMTIB_R06760, A0A7L1ALV9)
  an alpha-D-Man-(1->3)-[alpha-D-Man-(1->6)]-beta-D-Man-(1->4)-beta-D-GlcNAc-(1->4)-alpha-D-GlcNAc-diphospho-di-trans,poly-cis-dolichol + 2 GDP-alpha-D-mannose = an alpha-D-Man-(1->2)-alpha-D-Man-(1->2)-alpha-D-Man-(1->3)-[alpha-D-Man-(1->6)]-beta-D-Man-(1->4)-beta-D-GlcNAc-(1->4)-alpha-D-GlcNAc-diphospho-di-trans,poly-cis-dolichol + 2 GDP + 2 H(+) [RHEA:29523]
Member: dolichyl-P-Man:Man5GlcNAc2-PP-dolichol alpha-1,3-mannosyltransferase (EC 2.4.1.258). Genes: Alg3 (GYMTIB_R01628, A0A7L1B809)
  an alpha-D-Man-(1->2)-alpha-D-Man-(1->2)-alpha-D-Man-(1->3)-[alpha-D-Man-(1->6)]-beta-D-Man-(1->4)-beta-D-GlcNAc-(1->4)-alpha-D-GlcNAc-diphospho-di-trans,poly-cis-dolichol + a di-trans,poly-cis-dolichyl beta-D-mannosyl phosphate = an alpha-D-Man-(1->2)-alpha-D-Man-(1->2)-alpha-D-Man-(1->3)-[alpha-D-Man-(1->3)-alpha-D-Man-(1->6)]-beta-D-Man-(1->4)-beta-D-GlcNAc-(1->4)-alpha-D-GlcNAc-diphospho-di-trans,poly-cis-dolichol + a di-trans,poly-cis-dolichyl phosphate + H(+) [RHEA:29527]
Member: dolichyl-P-Man:Man7GlcNAc2-PP-dolichol alpha-1,6-mannosyltransferase (EC 2.4.1.260). Genes: Alg12 (GYMTIB_R09104, A0A7L1B3R8)
  an alpha-D-Man-(1->2)-alpha-D-Man-(1->2)-alpha-D-Man-(1->3)-[alpha-D-Man-(1->2)-alpha-D-Man-(1->3)-alpha-D-Man-(1->6)]-beta-D-Man-(1->4)-beta-D-GlcNAc-(1->4)-alpha-D-GlcNAc-diphospho-di-trans,poly-cis-dolichol + a di-trans,poly-cis-dolichyl beta-D-mannosyl phosphate = an alpha-D-Man-(1->2)-alpha-D-Man-(1->2)-alpha-D-Man-(1->3)-[alpha-D-Man-(1->2)-alpha-D-Man-(1->3)-[alpha-D-Man-(1->6)]-alpha-D-Man-(1->6)]-beta-D-Man-(1->4)-beta-D-GlcNAc-(1->4)-alpha-D-GlcNAc-diphospho-di-trans,poly-cis-dolichol + a di-trans,poly-cis-dolichyl phosphate + H(+) [RHEA:29535]
Member: dolichyl-P-Glc:Man9GlcNAc2-PP-dolichol alpha-1,3-glucosyltransferase (EC 2.4.1.267). Genes: Alg6 (GYMTIB_R07750, A0A7L1ACY3)
  an alpha-D-Man-(1->2)-alpha-D-Man-(1->2)-alpha-D-Man-(1->3)-[alpha-D-Man-(1->2)-alpha-D-Man-(1->3)-[alpha-D-Man-(1->2)-alpha-D-Man-(1->6)]-alpha-D-Man-(1->6)]-beta-D-Man-(1->4)-beta-D-GlcNAc-(1->4)-alpha-D-GlcNAc-diphospho-di-trans,poly-cis-dolichol + a di-trans,poly-cis-dolichyl beta-D-glucosyl phosphate = an alpha-D-Glc-(1->3)-alpha-D-Man-(1->2)-alpha-D-Man-(1->2)-alpha-D-Man-(1->3)-[alpha-D-Man-(1->2)-alpha-D-Man-(1->3)-[alpha-D-Man-(1->2)-alpha-D-Man-(1->6)]-alpha-D-Man-(1->6)]-beta-D-Man-(1->4)-beta-D-GlcNAc-(1->4)-alpha-D-GlcNAc-diphospho-di-trans,poly-cis-dolichol + a di-trans,poly-cis-dolichyl phosphate + H(+) [RHEA:30635]
Member: glucosylceramide beta-1,4-galactosyltransferase (EC 2.4.1.274). Genes: B4galt6 (GYMTIB_R08795, A0A7L1B1Q1), B4galt5 (GYMTIB_R06921, A0A7L1BCJ9)
  a beta-D-glucosyl-(1<->1')-N-acylsphing-4-enine + UDP-alpha-D-galactose = a beta-D-Gal-(1->4)-beta-D-Glc-(1<->1)-Cer(d18:1(4E)) + UDP + H(+) [RHEA:31495]
Member: protein O-mannose beta-1,4-N-acetylglucosaminyltransferase (EC 2.4.1.312). Genes: Pomgnt2 (GYMTIB_R13785, A0A7L1B1Y6)
  3-O-(alpha-D-mannosyl)-L-threonyl-[protein] + UDP-N-acetyl-alpha-D-glucosamine = 3-O-(N-acetyl-beta-D-glucosaminyl-(1->4)-alpha-D-mannosyl)-L-threonyl-[protein] + UDP + H(+) [RHEA:37663]
Member: polypeptide N-acetylgalactosaminyltransferase (EC 2.4.1.41). Genes: Galnt16 (GYMTIB_R03845, A0A7L1ABT5), Galnt3 (GYMTIB_R04829, A0A7L1ADU9), Galnt6 (GYMTIB_R08669, A0A7L1APN4), Galnt14 (GYMTIB_R00335, A0A7L1AQC8), Galnt11 (GYMTIB_R07994, A0A7L1B0L4), Galnt7 (GYMTIB_R07013, A0A7L1B636), Galnt2 (GYMTIB_R09004, A0A7L1B9C6), Galntl6 (GYMTIB_R07009, A0A7L1BD53)
  L-threonyl-[protein] + UDP-N-acetyl-alpha-D-galactosamine = a 3-O-[N-acetyl-alpha-D-galactosaminyl]-L-threonyl-[protein] + UDP + H(+) [RHEA:52424]
  L-seryl-[protein] + UDP-N-acetyl-alpha-D-galactosamine = a 3-O-[N-acetyl-alpha-D-galactosaminyl]-L-seryl-[protein] + UDP + H(+) [RHEA:23956]
Member. Genes: Fut7 (GYMTIB_R02415, A0A7L1B234)
  an N-acetyl-alpha-neuraminyl-(2->3)-beta-D-galactosyl-(1->4)-N-acetyl-beta-D-glucosaminyl derivative + GDP-beta-L-fucose = an alpha-Neu5Ac-(2->3)-beta-D-Gal-(1->4)-[alpha-L-Fuc-(1->3)]-beta-D-GlcNAc derivative + GDP + H(+) [RHEA:56076]
Member: 4-galactosyl-N-acetylglucosaminide 3-alpha-L-fucosyltransferase (EC 2.4.1.152); 3-galactosyl-N-acetylglucosaminide 4-alpha-L-fucosyltransferase (EC 2.4.1.65). Genes: Fut3 (GYMTIB_R14536, A0A7L1AE21)
  an N-acetyl-alpha-neuraminyl-(2->3)-beta-D-galactosyl-(1->4)-N-acetyl-beta-D-glucosaminyl derivative + GDP-beta-L-fucose = an alpha-Neu5Ac-(2->3)-beta-D-Gal-(1->4)-[alpha-L-Fuc-(1->3)]-beta-D-GlcNAc derivative + GDP + H(+) [RHEA:56076]
  a beta-D-galactosyl-(1->4)-N-acetyl-beta-D-glucosaminyl derivative + GDP-beta-L-fucose = a beta-D-galactosyl-(1->4)-[alpha-L-fucosyl-(1->3)]-N-acetyl-beta-D-glucosaminyl derivative + GDP + H(+) [RHEA:14257]
  an alpha-Neu5Ac-(2->3)-beta-D-Gal-(1->4)-beta-D-GlcNAc-(1->3)-beta-D-Gal-(1->4)-[alpha-L-Fuc-(1->3)]-beta-D-GlcNAc derivative + GDP-beta-L-fucose = an alpha-Neu5Ac-(2->3)-beta-D-Gal-(1->4)-[alpha-L-Fuc-(1->3)]-beta-D-GlcNAc-(1->3)-beta-D-Gal-(1->4)-[alpha-L-Fuc-(1->3)]-beta-D-GlcNAc derivative + GDP + H(+) [RHEA:52864]
  beta-D-galactosyl-(1->4)-N-acetyl-D-glucosamine + GDP-beta-L-fucose = beta-D-galactosyl-(1->4)-[alpha-L-fucosyl-(1->3)]-N-acetyl-D-glucosamine + GDP + H(+) [RHEA:62824]
  a beta-D-galactosyl-(1->3)-N-acetyl-beta-D-glucosaminyl derivative + GDP-beta-L-fucose = a beta-D-galactosyl-(1->3)-[alpha-L-fucosyl-(1->4)]-N-acetyl-beta-D-glucosaminyl derivative + GDP + H(+) [RHEA:23628]
  an alpha-Neu5Ac-(2->3)-beta-D-Gal-(1->3)-D-GlcNAc derivative + GDP-beta-L-fucose = an alpha-Neu5Ac-(2->3)-beta-D-Gal-(1->3)-[alpha-L-Fuc-(1->4)]-beta-D-GlcNAc derivative + GDP + H(+) [RHEA:62904]
Member: 4-galactosyl-N-acetylglucosaminide 3-alpha-L-fucosyltransferase (EC 2.4.1.152). Genes: Fut9 (GYMTIB_R15079, A0A7L1A9T4)
  an N-acetyl-alpha-neuraminyl-(2->3)-beta-D-galactosyl-(1->4)-N-acetyl-beta-D-glucosaminyl derivative + GDP-beta-L-fucose = an alpha-Neu5Ac-(2->3)-beta-D-Gal-(1->4)-[alpha-L-Fuc-(1->3)]-beta-D-GlcNAc derivative + GDP + H(+) [RHEA:56076]
  a beta-D-galactosyl-(1->4)-N-acetyl-beta-D-glucosaminyl derivative + GDP-beta-L-fucose = a beta-D-galactosyl-(1->4)-[alpha-L-fucosyl-(1->3)]-N-acetyl-beta-D-glucosaminyl derivative + GDP + H(+) [RHEA:14257]
  an alpha-Neu5Ac-(2->3)-beta-D-Gal-(1->4)-beta-D-GlcNAc-(1->3)-beta-D-Gal-(1->4)-beta-D-GlcNAc derivative + GDP-beta-L-fucose = an alpha-Neu5Ac-(2->3)-beta-D-Gal-(1->4)-beta-D-GlcNAc-(1->3)-beta-D-Gal-(1->4)-[alpha-L-Fuc-(1->3)]-beta-D-GlcNAc derivative + GDP + H(+) [RHEA:68044]
  a neolactoside nLc4Cer + GDP-beta-L-fucose = a neolactoside III(3)-alpha-Fuc-nLc4Cer + GDP + H(+) [RHEA:48376]
  an alpha-L-Fuc-(1->2)-beta-D-Gal-(1->4)-beta-D-GlcNAc derivative + GDP-beta-L-fucose = an alpha-L-Fuc-(1->2)-beta-D-Gal-(1->4)-[alpha-L-Fuc-(1->3)]-beta-D-GlcNAc derivative + GDP + H(+) [RHEA:77191]
  alpha-D-galactosyl-(1->3)-beta-D-galactosyl-(1->4)-N-acetyl-beta-D-glucosaminyl-(1->3)-beta-D-galactosyl-(1->4)-beta-D-glucosyl-(1<->1')-ceramide + GDP-beta-L-fucose = a neolactoside IV(3)-alpha-Gal,III(3)-alpha-Fuc-nLc4Cer + GDP + H(+) [RHEA:48380]
  beta-D-Gal-(1->4)-beta-D-GlcNAc-(1->3)-beta-D-Gal-(1->4)-D-Glc + GDP-beta-L-fucose = beta-D-Gal-(1->4)-[alpha-L-Fuc-(1->3)]-beta-D-GlcNAc-(1->3)-beta-D-Gal-(1->4)-D-Glc + GDP + H(+) [RHEA:77187]
  alpha-N-glycoloylneuraminosyl-(2->3)-beta-D-galactosyl-(1->4)-N-acetyl-beta-D-glucosaminyl-(1->3)-beta-D-galactosyl-(1->4)-N-acetyl-beta-D-glucosaminyl-(1->3)-beta-D-galactosyl-(1->4)-beta-D-glucosyl-(1<->1')-ceramide + GDP-beta-L-fucose = alpha-N-glycoloylneuraminosyl-(2->3)-beta-D-galactosyl-(1->4)-N-acetyl-beta-D-glucosaminyl-(1->3)-beta-D-galactosyl-(1->4)-[alpha-L-fucosyl-(1->3)]-N-acetyl-beta-D-glucosaminyl-(1->3)-beta-D-galactosyl-(1->4)-beta-D-glucosyl-(1<->1')-ceramide + GDP + H(+) [RHEA:48388]
Member: 4-galactosyl-N-acetylglucosaminide 3-alpha-L-fucosyltransferase (EC 2.4.1.152). Genes: Fut4 (GYMTIB_R13834, A0A7L1B0T2)
  an N-acetyl-alpha-neuraminyl-(2->3)-beta-D-galactosyl-(1->4)-N-acetyl-beta-D-glucosaminyl derivative + GDP-beta-L-fucose = an alpha-Neu5Ac-(2->3)-beta-D-Gal-(1->4)-[alpha-L-Fuc-(1->3)]-beta-D-GlcNAc derivative + GDP + H(+) [RHEA:56076]
  a beta-D-galactosyl-(1->4)-N-acetyl-beta-D-glucosaminyl derivative + GDP-beta-L-fucose = a beta-D-galactosyl-(1->4)-[alpha-L-fucosyl-(1->3)]-N-acetyl-beta-D-glucosaminyl derivative + GDP + H(+) [RHEA:14257]
  an alpha-Neu5Ac-(2->3)-beta-D-Gal-(1->4)-beta-D-GlcNAc-(1->3)-beta-D-Gal-(1->4)-beta-D-GlcNAc derivative + GDP-beta-L-fucose = an alpha-Neu5Ac-(2->3)-beta-D-Gal-(1->4)-beta-D-GlcNAc-(1->3)-beta-D-Gal-(1->4)-[alpha-L-Fuc-(1->3)]-beta-D-GlcNAc derivative + GDP + H(+) [RHEA:68044]
  an alpha-Neu5Ac-(2->3)-beta-D-Gal-(1->4)-beta-D-GlcNAc6S derivative + GDP-beta-L-fucose = an alpha-Neu5Ac-(2->3)-beta-D-Gal-(1->4)-[alpha-L-Fuc-(1->3)]-beta-D-GlcNAc6S derivative + GDP + H(+) [RHEA:62004]
Member: peptide-O-fucosyltransferase (EC 2.4.1.221). Genes: Fut11 (GYMTIB_R09380, A0A7L1ACH4), Pofut1 (GYMTIB_R07680, A0A7L1AUE5), Fut10 (GYMTIB_R08848, A0A7L1AW95)
  L-threonyl-[protein] + GDP-beta-L-fucose = 3-O-(alpha-L-fucosyl)-L-threonyl-[protein] + GDP + H(+) [RHEA:70491]
  L-seryl-[protein] + GDP-beta-L-fucose = 3-O-(alpha-L-fucosyl)-L-seryl-[protein] + GDP + H(+) [RHEA:63644]
Member: polyprenal reductase (EC 1.3.1.94); 3-oxo-5alpha-steroid 4-dehydrogenase (NADP(+)) (EC 1.3.1.22). Genes: Srd5a3 (GYMTIB_R14102, A0A7L1B514)
  a di-trans,poly-cis-dolichal + NADP(+) = a di-trans,poly-cis-polyprenal + NADPH + H(+) [RHEA:80727]
  a 3-oxo-5alpha-steroid + NADP(+) = a 3-oxo-Delta(4)-steroid + NADPH + H(+) [RHEA:54384]
  androst-4-ene-3,17-dione + NADPH + H(+) = 5alpha-androstan-3,17-dione + NADP(+) [RHEA:50816]
  17beta-hydroxy-5alpha-androstan-3-one + NADP(+) = testosterone + NADPH + H(+) [RHEA:50820]
Other members. Genes: Galnt13 (GYMTIB_R12937, A0A7L1AAZ9), Alg9 (GYMTIB_R13889, A0A7L1AC47), Ogt (GYMTIB_R09192, A0A7L1AFM5), Ext1 (GYMTIB_R13461, A0A7L1AGG6), Ddost_0 (GYMTIB_R06381, A0A7L1AGR3), Ddost_1 (GYMTIB_R15653, A0A7L1AHA8), Tmtc4 (GYMTIB_R04859, A0A7L1AIP9), Magt1 (GYMTIB_R02963, A0A7L1AJQ7), B4galt3_0 (GYMTIB_R01719, A0A7L1AJV0), Rpn1 (GYMTIB_R00960, A0A7L1AMF8), Tusc3 (GYMTIB_R02751, A0A7L1AN44), Tmtc3 (GYMTIB_R13449, A0A7L1AP21), Dad1 (GYMTIB_R07296, A0A7L1AUI1), Ext1c (GYMTIB_R06174, A0A7L1B0Y4), Galnt9 (GYMTIB_R10931, A0A7L1B1W7), Galnt1 (GYMTIB_R09826, A0A7L1B972), Dpm2 (GYMTIB_R12959, A0A7L1BAZ3), Dpm3 (GYMTIB_R15190, A0A7L1BBT1), Tmtc2 (GYMTIB_R14762, A0A7L1BC47), Ostc (GYMTIB_R09498, A0A7L1BCG3), Galnt4 (GYMTIB_R15319, A0A7L1BHD1), Rpn2 (GYMTIB_R09250, A0A7L1BNG8)
